One subsystem of Shewanella_hanedai_NWS_MAG_00004_testmultiplegenomes (TheMEMOLab/SalmonMicrobialGenomeAtlas_SMGA), a genome-scale metabolic model of Shewanella hanedai: 4 reactions and 4 genes.
The model file names no subsystems; reactions are grouped by the subsystem or pathway that their identifiers have in BiGG, VMH, KEGG or MetaCyc, so a group may be only a fragment of its pathway.

- Coenzyme A + Propinol adenylate → H+ + AMP + Propanoyl-CoA in the cytosol. Propionyladenylate CoA propionyltransferase (EC 6.2.1.1, 6.2.1.17), encoded by Shewanella_hanedai_NWS_MAG_00004__testmultiplegenomes.RAST.CDS.386.
- Phosphate + Propanoyl-CoA ⇌ Coenzyme A + Propanoyl phosphate in the cytosol. propanoyl CoA phosphate propanoyltransferase (EC 2.3.1.-, 2.3.1.222, 2.3.1.8), encoded by Shewanella_hanedai_NWS_MAG_00004__testmultiplegenomes.RAST.CDS.1618.
- H+ + Nicotinamide adenine dinucleotide - reduced + Propanal ⇌ Nicotinamide adenine dinucleotide + 1-Propanol in the cytosol. Propane 1 3 diol NAD plus 1 oxidoreductase (EC 1.1.1.1, 1.1.1.202), encoded by Shewanella_hanedai_NWS_MAG_00004__testmultiplegenomes.RAST.CDS.2184.
- Methylisocitrate ⇌ H2O + Cis-2-Methylaconitate in the cytosol. 2S 3R 3 Hydroxybutane 1 2 3 tricarboxylate hydro lyase (EC 4.2.1.99), encoded by Shewanella_hanedai_NWS_MAG_00004__testmultiplegenomes.RAST.CDS.2118.

Genes: Shewanella_hanedai_NWS_MAG_00004__testmultiplegenomes.RAST.CDS.1618, Shewanella_hanedai_NWS_MAG_00004__testmultiplegenomes.RAST.CDS.386, Shewanella_hanedai_NWS_MAG_00004__testmultiplegenomes.RAST.CDS.2184, Shewanella_hanedai_NWS_MAG_00004__testmultiplegenomes.RAST.CDS.2118

Subsystem: Propanoate metabolism